Organism: Pistricoccus aurantiacus. Proteins placed by automatic annotation (unreviewed entries).

Sub-pathway: sulfite from sulfate
Step 1 of 3: sulfate adenylyltransferase (EC 2.7.7.4). Genes: cysN (FGL86_09245, A0A5B8SQ55), cysD (FGL86_09240, A0A5B8SWS3)
  sulfate + ATP + H(+) = adenosine 5'-phosphosulfate + diphosphate [RHEA:18133]

Sub-pathway: hydrogen sulfide from sulfite (NADPH route)
Step 1 of 1: assimilatory sulfite reductase (NADPH) (EC 1.8.1.2). Genes: cysI (FGL86_03090, A0A5B8SN81), FGL86_03095 (A0A5B8SQ60)
  hydrogen sulfide + 3 NADP(+) + 3 H2O = sulfite + 3 NADPH + 4 H(+) [RHEA:13801]

Pathway: hydrogen sulfide biosynthesis (sulfur metabolism) in Pistricoccus aurantiacus.
